A KEGG organism pathway
Organism: Avibacterium volantium (Prokaryotes > Bacteria > other Gammaproteobacteria > Avibacterium)
Projected from a reference pathway through KEGG orthologs, so not all of it need apply to this organism.

## Genes
* ygeA (NCTC3438_00675): putative racemase [K01779; EC 5.1.1.13]

The pathway described above: Nonribosomal peptide structures - Avibacterium volantium
KEGG pathway avt01054
Class: Metabolism > Metabolism of terpenoids and polyketides
